A KEGG organism pathway
Organism: Marivita sp. tig00000067 (Prokaryotes > Bacteria > Alphaproteobacteria > Marivita)
Genes are placed on KEGG's reference pathway by orthology. The organism may not use every step.

Reaction sequence 1:
(1) Acetyl-CoA <=> Acetyl phosphate. Acetyl-CoA + Orthophosphate <=> CoA + Acetyl phosphate (R00230, EC 2.3.1.8). Catalysed by phosphate acetyltransferase: ACMVPR_18375.
(2) Acetyl phosphate <=> Acetate. ATP + Acetate <=> ADP + Acetyl phosphate (R00315, EC 2.7.2.1). Catalysed by acetate kinase: ACMVPR_18370.

Further reactions:
* Sulfoacetaldehyde => Acetyl phosphate + Sulfite. Sulfoacetaldehyde + Orthophosphate <=> Acetyl phosphate + Sulfite (R05651, EC 2.3.3.15). Catalysed by sulfoacetaldehyde acetyltransferase: xsc (ACMVPR_18365).
* Taurine => 5-L-Glutamyl-taurine. (5-L-Glutamyl)-peptide + Taurine <=> Peptide + 5-L-Glutamyl-taurine (R01687, EC 2.3.2.2). Catalysed by gamma-glutamyltranspeptidase / glutathione hydrolase: ACMVPR_04705, ACMVPR_15890, ggt (ACMVPR_19650).
* Taurine + Pyruvate <=> Sulfoacetaldehyde + L-Alanine (R05652, EC 2.6.1.77). Catalysed by taurine-pyruvate aminotransferase: ACMVPR_20440.
* L-Alanine <=> Pyruvate. L-Alanine + NAD+ + H2O <=> Pyruvate + Ammonia + NADH + H+ (R00396, EC 1.4.1.1). Catalysed by alanine dehydrogenase: ald (ACMVPR_20880).

The pathway described above: Taurine and hypotaurine metabolism - Marivita sp. tig00000067
KEGG pathway matg00430
Class: Metabolism > Metabolism of other amino acids

Modules complete in this genome:
* Phosphate acetyltransferase-acetate kinase pathway, acetyl-CoA => acetate (M00579)
